Butanoate metabolism - Pseudoclavibacter triregionum
KEGG pathway psev00650
Organism: Pseudoclavibacter triregionum (Prokaryotes > Bacteria > Actinomycetota > Pseudoclavibacter)
Genes are placed on KEGG's reference pathway by orthology. The organism may not use every step.
Class: Metabolism > Carbohydrate metabolism

## GABA (gamma-Aminobutyrate) shunt (module M00027, complete in this genome)
1. L-Glutamate => 4-Aminobutanoate. L-Glutamate <=> 4-Aminobutanoate + CO2 (R00261, EC 4.1.1.15). Catalysed by glutamate decarboxylase: gadB (USB125703_01262).
2. 4-Aminobutanoate <=> Succinate semialdehyde. 4-Aminobutanoate + 2-Oxoglutarate <=> Succinate semialdehyde + L-Glutamate (R01648, EC 2.6.1.19). Catalysed by 4-aminobutyrate aminotransferase / (S)-3-amino-2-methylpropionate transaminase / 5-aminovalerate transaminase: gabT (USB125703_01591).
3. Succinate semialdehyde => Succinate. Succinate semialdehyde + NAD+ + H2O <=> Succinate + NADH + H+ (R00713, EC 1.2.1.16). Catalysed by succinate-semialdehyde dehydrogenase / glutarate-semialdehyde dehydrogenase: sad_1 (USB125703_00486), sad_2 (USB125703_00764), gabD1 (USB125703_01833). Alternatively: Succinate semialdehyde + NADP+ + H2O <=> Succinate + NADPH + H+ (R00714, EC 1.2.1.16, 1.2.1.79). Catalysed by succinate-semialdehyde dehydrogenase / glutarate-semialdehyde dehydrogenase: sad_1, sad_2, gabD1.

## Further reactions
- Propan-2-ol <=> Acetone. Propan-2-ol + NAD+ <=> Acetone + NADH + H+ (R10703, EC 1.1.1.-). Catalysed by alcohol dehydrogenase: adh_2 (USB125703_00654).
- Succinate <=> Fumarate. Quinone + Succinate <=> Hydroquinone + Fumarate (R02164, EC 1.3.5.1). Catalysed by succinate dehydrogenase flavoprotein subunit: sdhA (USB125703_00998); succinate dehydrogenase iron-sulfur subunit: sdhB (USB125703_00997); succinate dehydrogenase cytochrome b subunit: sdhC (USB125703_01000); succinate dehydrogenase membrane anchor subunit: USB125703_00999.
- Pyruvate => (S)-2-Acetolactate. (S)-2-Acetolactate + CO2 <=> 2 Pyruvate (R00226, EC 2.2.1.6). Catalysed by acetolactate synthase I/II/III large subunit: ilvB1 (USB125703_01125), ilvG (USB125703_01700); acetolactate synthase I/III small subunit: ilvH (USB125703_01126).
- (R)-Acetoin <=> (R,R)-Butane-2,3-diol. (R,R)-Butane-2,3-diol + NAD+ <=> (R)-Acetoin + NADH + H+ (R02946, EC 1.1.1.4). Catalysed by (R,R)-butanediol dehydrogenase / meso-butanediol dehydrogenase / diacetyl reductase: gutB (USB125703_01304).
- Diacetyl => (R)-Acetoin. (R)-Acetoin + NAD+ <=> Diacetyl + NADH + H+ (R02855, EC 1.1.1.303). Catalysed by (R,R)-butanediol dehydrogenase / meso-butanediol dehydrogenase / diacetyl reductase: gutB.
- (S)-3-Hydroxybutanoyl-CoA <=> Acetoacetyl-CoA. (S)-3-Hydroxybutanoyl-CoA + NADP+ <=> Acetoacetyl-CoA + NADPH + H+ (R01976, EC 1.1.1.157). Catalysed by 3-hydroxybutyryl-CoA dehydrogenase: hbd_1 (USB125703_01476), hbd_2 (USB125703_01966).
- meso-2,3-Butanediol <=> (S)-Acetoin. meso-2,3-Butanediol + NAD+ <=> (S)-Acetoin + NADH + H+ (R10504, EC 1.1.1.-). Catalysed by (R,R)-butanediol dehydrogenase / meso-butanediol dehydrogenase / diacetyl reductase: gutB.

## Other genes on the map
- USB125703_01294: 2-aminohexano-6-lactam racemase [K29020; EC 5.1.1.15]

## Modules complete in this genome
- GABA (gamma-Aminobutyrate) shunt (M00027)
